23S rRNA modification in Sulfuricurvum kujiense DSM 16994

Genome GCF_000183725.1 (Campylobacterota); 5 of 12 orthologous groups present.

- RlmH, 23S rRNA pseudoU1915 N3-methylase RlmH (COG1576; EC 2.1.1.177): SULKU_RS05700 (WP_013459991.1, 152 aa)
- RlmK, 23S rRNA G2069 N7-methylase RlmK or C1962 C5-methylase RlmI (COG1092; EC 2.1.1.264): SULKU_RS08910 (WP_041667083.1, 304 aa)
- RlmN, 23S rRNA A2503 and tRNA A37 adenine C2-methylase RlmN (COG0820; EC 2.1.1.192): SULKU_RS00590 (WP_013458982.1, 354 aa)
- RlhA, 23S rRNA C2501 and tRNA U34 5'-hydroxylation protein RlhA/YrrN/YrrO (COG0826): SULKU_RS11035 (WP_013461051.1, 443 aa)
- RluA, 23S rRNA- or tRNA-specific pseudouridine synthase RluA (COG0564; EC 5.4.99.28;EC 5.4.99.29): SULKU_RS02510 (WP_013459358.1, 245 aa), SULKU_RS08700 (WP_013460591.1, 325 aa), SULKU_RS08875 (WP_013460626.1, 224 aa), SULKU_RS12840 (WP_013461400.1, 305 aa), SULKU_RS12845 (WP_013461401.1, 305 aa)
Not found in this genome: RlmE (COG0293), RlmF (COG3129), RlmJ (COG2961), RlmL (COG0116), RlmM (COG2933), MrnC (COG1939), YhaM (COG3481)
